EMBL GEMs Tsukamurella pulmonis DSM 44142: Glycine, serine, alanine, and threonine metabolism
Organism: Tsukamurella pulmonis DSM 44142
3 reactions and 2 genes.
The model file names no subsystems; reactions are grouped by the subsystem or pathway that their identifiers have in BiGG, VMH, KEGG or MetaCyc, so a group may be only a fragment of its pathway.

1. HSDx, EC 1.1.1.3
   L-Homoserine + NAD+ ⇌ L-Aspartate 4-semialdehyde + H+ + NADH  (cytosol)
   Genes: WP_068566424.1

2. L-allo-Threonine Aldolase, EC 4.1.2.5
   L-Allo-threonine → Acetaldehyde + Glycine  (cytosol)
   Genes: WP_068568115.1

3. Threonine aldolase, EC 4.1.2.5
   L-Threonine → Acetaldehyde + Glycine  (cytosol)
   Genes: WP_068568115.1